A KEGG organism pathway
Organism: Paenalkalicoccus suaedae (Prokaryotes > Bacteria > Bacilli > Paenalkalicoccus)
Derived from the reference map by orthology, which does not show that the pathway is active here.

[Reactions]
L-Selenocysteine => L-Alanine + Hydrogen selenide. L-Selenocysteine + Reduced acceptor <=> Hydrogen selenide + L-Alanine + Acceptor (R03599, EC 4.4.1.16). Catalysed by cysteine desulfurase / selenocysteine lyase: FLK61_36825.
L-Seryl-tRNA(Sec) + Selenophosphoric acid => L-Selenocysteinyl-tRNA(Sec). L-Seryl-tRNA(Sec) + Selenophosphoric acid <=> L-Selenocysteinyl-tRNA(Sec) + Orthophosphate (R08219, EC 2.9.1.1). Catalysed by L-seryl-tRNA(Ser) seleniumtransferase: FLK61_32025.
L-Selenocysteine => L-Selenocystathionine. O-Phosphorylhomoserine + L-Selenocysteine <=> L-Selenocystathionine + Orthophosphate (R04944, EC 2.5.1.48). Catalysed by cystathionine gamma-synthase: FLK61_36430.
L-Selenocystathionine => Selenohomocysteine. L-Selenocystathionine + H2O <=> Selenohomocysteine + Ammonia + Pyruvate (R04941, EC 4.4.1.13). Catalysed by cysteine-S-conjugate beta-lyase: FLK61_25320.
L-Selenomethionine => Selenomethionyl-tRNA(Met). ATP + L-Selenomethionine + tRNA(Met) <=> AMP + Diphosphate + Selenomethionyl-tRNA(Met) (R04773, EC 6.1.1.10). Catalysed by methionyl-tRNA synthetase: metG (FLK61_22740).
L-Selenocysteine => L-Selenocystathionine. O-Succinyl-L-homoserine + L-Selenocysteine <=> L-Selenocystathionine + Succinate (R04946, EC 2.5.1.48). Catalysed by cystathionine gamma-synthase: FLK61_36430.
Selenite => Hydrogen selenide. Hydrogen selenide + 3 NADP+ + 3 H2O <=> Selenite + 3 NADPH + 5 H+ (R03596, EC 1.8.1.9). Catalysed by thioredoxin reductase (NADPH): trxB (FLK61_37080).
Methylselenic acid => Methaneselenol. 2 NADPH + 2 H+ + Methylselenic acid <=> 2 NADP+ + 2 H2O + Methaneselenol (R09372, EC 1.8.1.9). Catalysed by thioredoxin reductase (NADPH): trxB.

Name of this pathway: Selenocompound metabolism - Paenalkalicoccus suaedae
KEGG pathway psua00450
Class: Metabolism > Metabolism of other amino acids
